Pathway: Sulfur metabolism - Tardiphaga alba
KEGG pathway talz00920
Organism: Tardiphaga alba (Prokaryotes > Bacteria > Alphaproteobacteria > Tardiphaga)
Genes are placed on KEGG's reference pathway by orthology. The organism may not use every step.
Class: Metabolism > Energy metabolism

Sulfur is an essential element for life and the metabolism of organic sulfur compounds plays an important role in the global sulfur cycle. Sulfur occurs in various oxidation states ranging from +6 in sulfate to -2 in sulfide (H2S). Sulfate reduction can occur in both an energy consuming assimilatory pathway and an energy producing dissimilatory pathway. The assimilatory pathway, which is found in a wide range of organisms, produces reduced sulfur compounds for the biosynthesis of S-containing amino acids and does not lead to direct excretion of sulfide. In the dissimilatory pathway, which is restricted to obligatory anaerobic bacterial and archaeal lineages, sulfate (or sulfur) is the terminal electron acceptor of the respiratory chain producing large quantities of inorganic sulfide. Both pathways start from the activation of sulfate by reaction with ATP to form adenylyl sulfate (APS). In the assimilatory pathway APS is converted to 3'-phosphoadenylyl sulfate (PAPS) and then reduced to sulfite, and sulfite is further reduced to sulfide by the assimilatory sulfite reductase. In the dissimilatory pathway APS is directly reduced to sulfite, and sulfite is further reduced to sulfide by the dissimilatory sulfite reductase. The capacity for oxidation of sulfur is quite widespread among bacteria and archaea, comprising phototrophs and chemolithoautotrophs. The SOX (sulfur-oxidation) system is a well-known sulfur oxidation pathway and is found in both photosynthetic and non-photosynthetic sulfur-oxidizing bacteria. Green sulfur bacteria and purple sulfur bacteria carry out anoxygenic photosynthesis with reduced sulfur compounds such as sulfide and elemental sulfur, as well as thiosulfate (in some species with the SOX system), as the electron donor for photoautotrophic growth. In some chemolithoautotrophic sulfur oxidizers (such as Thiobacillus denitrificans), it has been suggested that dissimilatory sulfur reduction enzymes operate in the reverse direction, forming a sulfur oxidation pathway from sulfite to APS and then to sulfate.

Cysteine biosynthesis, serine => cysteine (module M00021, complete in this genome):
1. L-Serine => O-Acetyl-L-serine. L-Serine + Acetyl-CoA <=> O-Acetyl-L-serine + CoA (R00586, EC 2.3.1.30). Catalysed by serine O-acetyltransferase: cysE (RPMA_18830).
2. O-Acetyl-L-serine + Hydrogen sulfide => L-Cysteine. O-Acetyl-L-serine + Hydrogen sulfide <=> L-Cysteine + Acetate (R00897, EC 2.5.1.47). Catalysed by cysteine synthase: RPMA_14710.

Dimethylsulfoniopropionate (DMSP) degradation, demethylation pathway, DMSP => methanethiol (module M00990, partly present):
1. S,S-Dimethyl-beta-propiothetin => 3-(Methylthio)propanoate. Reaction R10333. No gene is listed for this step.
2. 3-(Methylthio)propanoate => 3-(Methylthio)propanoyl-CoA. ATP + 3-(Methylthio)propanoate + CoA <=> AMP + Diphosphate + 3-(Methylthio)propanoyl-CoA (R10820, EC 6.2.1.44). Catalysed by 3-(methylthio)propionyl---CoA ligase: RPMA_14960, RPMA_23880.
3. 3-(Methylthio)propanoyl-CoA => 3-(Methylthio)acryloyl-CoA. 3-(Methylthio)propanoyl-CoA + Acceptor <=> 3-(Methylthio)acryloyl-CoA + Reduced acceptor (R11130, EC 1.3.99.41). Catalysed by 3-(methylsulfanyl)propanoyl-CoA dehydrogenase: RPMA_03130, RPMA_07085.
4. 3-(Methylthio)acryloyl-CoA => Methanethiol + Acetaldehyde. 3-(Methylthio)acryloyl-CoA + 2 H2O <=> Acetaldehyde + Methanethiol + CoA + CO2 (R10936, EC 4.2.1.155). Catalysed by (methylthio)acryloyl-CoA hydratase: RPMA_23635.

Further reactions:
  Sulfite <=> Hydrogen sulfide. Hydrogen sulfide + 3 NADP+ + 3 H2O <=> Sulfite + 3 NADPH + 3 H+ (R00858, EC 1.8.1.2). Catalysed by sulfite reductase (NADPH) flavoprotein alpha-component: RPMA_15155; sulfite reductase (NADPH) hemoprotein beta-component: RPMA_23150.
  Thiosulfate => Sulfate. Thiosulfate + 5 H2O + 8 Ferricytochrome c <=> 2 Sulfate + 8 Ferrocytochrome c + 10 H+ (R10151). Catalysed by L-cysteine S-thiosulfotransferase: soxA (RPMA_07650), soxA (RPMA_17695); L-cysteine S-thiosulfotransferase: soxX (RPMA_07645), soxX (RPMA_17710); S-sulfosulfanyl-L-cysteine sulfohydrolase: soxB (RPMA_07665); sulfane dehydrogenase subunit SoxC: soxC (RPMA_07670); sulfur-oxidizing protein SoxY: RPMA_04835, soxY (RPMA_07655), RPMA_17705; sulfur-oxidizing protein SoxZ: soxZ (RPMA_07660), soxZ (RPMA_17700); S-disulfanyl-L-cysteine oxidoreductase SoxD: RPMA_07675.
  Hydrogen sulfide => Sulfur. Hydrogen sulfide + 2 Ferricytochrome c <=> Sulfur + 2 Ferrocytochrome c + 2 H+ (R09499, EC 1.8.2.3). Catalysed by sulfide dehydrogenase [flavocytochrome c] flavoprotein chain: RPMA_17715; cytochrome subunit of sulfide dehydrogenase: RPMA_17720.
  3'-Phosphoadenylyl sulfate => Adenylyl sulfate. 3'-Phosphoadenylyl sulfate + H2O <=> Adenylyl sulfate + Orthophosphate (R00508, EC 3.1.3.7). Catalysed by 3'(2'), 5'-bisphosphate nucleotidase: cysQ (RPMA_08190).
  O-Succinyl-L-homoserine + Hydrogen sulfide => Succinate + L-Homocysteine. O-Succinyl-L-homoserine + Hydrogen sulfide <=> L-Homocysteine + Succinate (R01288, EC 2.5.1.-). Catalysed by O-succinylhomoserine sulfhydrylase: RPMA_02900.
  Thiosulfate => Sulfite. Thiosulfate + Cyanide ion <=> Sulfite + Thiocyanate (R01931, EC 2.8.1.1). Catalysed by thiosulfate/3-mercaptopyruvate sulfurtransferase: RPMA_00605, sseA (RPMA_08865).
  Tetrathionate => Thiosulfate. Tetrathionate + 2 e- <=> 2 Thiosulfate (R10150). Catalysed by tetrathionate reductase subunit A: ttrA (RPMA_00770); tetrathionate reductase subunit B: RPMA_00780.
  L-Homoserine => O-Succinyl-L-homoserine. Succinyl-CoA + L-Homoserine <=> CoA + O-Succinyl-L-homoserine (R01777, EC 2.3.1.46). Catalysed by homoserine O-acetyltransferase/O-succinyltransferase: RPMA_04060, RPMA_08950, RPMA_13450.
  Alkanesulfonate => Sulfite. Alkanesulfonate + Reduced FMN + Oxygen <=> Aldehyde + FMN + Sulfite + H2O (R07210, EC 1.14.14.5). Catalysed by alkanesulfonate monooxygenase: RPMA_15130, ssuD (RPMA_27570).
  Methanesulfonic acid => Sulfite. Methanesulfonic acid + Reduced FMN + Oxygen <=> FMN + Sulfite + H2O + Formaldehyde (R10206, EC 1.14.14.34, 1.14.14.5). Catalysed by alkanesulfonate monooxygenase: RPMA_15130, ssuD.

Other genes on the map:
  RPMA_23165: sulfate ABC transporter substrate-binding protein [K02048]
  RPMA_23140: sulfate ABC transporter substrate-binding protein [K23163]
  cysT (RPMA_23135): sulfate ABC transporter permease subunit CysT [K02046]
  cysT (RPMA_23170): sulfate ABC transporter permease subunit CysT [K02046]
  cysW (RPMA_23130): sulfate ABC transporter permease subunit CysW [K02047]
  cysW (RPMA_23175): sulfate ABC transporter permease subunit CysW [K02047]
  RPMA_23125: sulfate ABC transporter ATP-binding protein [K02045; EC 7.3.2.3]
  RPMA_05180: aliphatic sulfonate ABC transporter substrate-binding protein [K15553]
  RPMA_09490: transporter substrate-binding domain-containing protein [K15553]
  RPMA_11215: ABC transporter substrate-binding protein [K15553]
  RPMA_15125: ABC transporter substrate-binding protein [K15553]
  RPMA_15150: ABC transporter substrate-binding protein [K15553]
  RPMA_18040: aliphatic sulfonate ABC transporter substrate-binding protein [K15553]
  RPMA_18045: aliphatic sulfonate ABC transporter substrate-binding protein [K15553]
  RPMA_24410: ABC transporter substrate-binding protein [K15553]
  RPMA_05175: ABC transporter permease [K15554]
  RPMA_09480: ABC transporter permease [K15554]
  RPMA_15145: ABC transporter permease subunit [K15554]
  ssuC (RPMA_27565): aliphatic sulfonate ABC transporter permease SsuC [K15554]
  RPMA_05170: ABC transporter ATP-binding protein [K15555; EC 7.6.2.14]
  RPMA_06835: ABC transporter ATP-binding protein [K15555; EC 7.6.2.14]
  RPMA_09475: ABC transporter ATP-binding protein [K15555; EC 7.6.2.14]
  RPMA_11205: ATP-binding cassette domain-containing protein [K15555; EC 7.6.2.14]
  RPMA_15140: ABC transporter ATP-binding protein [K15555; EC 7.6.2.14]
  RPMA_26130: ABC transporter ATP-binding protein [K15555; EC 7.6.2.14]
  RPMA_27560: ATP-binding cassette domain-containing protein [K15555; EC 7.6.2.14]

Modules complete in this genome:
  Cysteine biosynthesis, serine => cysteine (M00021)
  Sulfur oxidation, SOX system, thiosulfate => sulfate (M00595)
  Sulfide oxidation, sulfide => sulfur (M00985)
